Organism: Perkinsus marinus ATCC 50983. Proteins placed by automatic annotation (unreviewed entries).

Other members. Genes: Pmar_PMAR003774 (C5KEB9), Pmar_PMAR022206 (C5LKE7)

Pathway: S-adenosylmethioninamine biosynthesis (amine and polyamine biosynthesis) in Perkinsus marinus ATCC 50983.
